L-phenylalanine biosynthesis in Rhynchosporium graminicola

Class: Amino-acid biosynthesis. Proteins placed by automatic annotation (unreviewed entries).

Sub-pathway: phenylpyruvate from prephenate
Step 1 of 1: prephenate dehydratase (EC 4.2.1.51). Genes: RCO7_05219 (A0A1E1L608)
  prephenate + H(+) = 3-phenylpyruvate + CO2 + H2O [RHEA:21648]
